Cortisol synthesis and secretion - Nannospalax galili (Upper Galilee mountains blind mole rat)
KEGG pathway ngi04927
Organism: Nannospalax galili (Upper Galilee mountains blind mole rat) (Eukaryotes > Animals > Mammals > Rodents)
The steps and any description are KEGG's general ones. This genome's genes are matched to them by orthology.
Class: Organismal Systems > Endocrine system

[Interactions and regulation (reference wiring, genes placed by orthology)]
  Mc2r binds Mrap.
  Pomc activates Mc2r.
  Mc2r activates Gnas/103741466 [GNAS].
  Gnas/103741466 [GNAS] activates Adcy1 group (Adcy1, Adcy2, Adcy3, Adcy4, Adcy5, Adcy6, Adcy7, Adcy8, Adcy9).
  Adcy1 group activates 3',5'-Cyclic AMP.
  3',5'-Cyclic AMP activates Prkacb/Prkaca.
  Prkacb/Prkaca inhibits Kcnk2.
  Prkacb/Prkaca activates Nr5a1, Nr4a1, Sp1, Pbx1 and Creb1 group (Creb1, Atf2, Atf4, Creb3l2, Creb3l3, Creb3, Creb3l1, Creb3l4, Creb5, Atf6b).
  Nr5a1 induces expression of 103748431 [CYP11B1]/103748432 [CYP11B1], 103744072 [CYP17A], Star/103735458 [STAR] and Nceh1.
  Kcnk2 indirectly activates Cacna1g/Cacna1h/Cacna1i.
  Creb1 group induces expression of Star/103735458 [STAR], 103748431 [CYP11B1]/103748432 [CYP11B1], 103744072 [CYP17A] and Nceh1.
  Pbx1 induces expression of 103748431 [CYP11B1]/103748432 [CYP11B1], 103744072 [CYP17A], Star/103735458 [STAR] and Nceh1.
  Sp1 induces expression of 103748431 [CYP11B1]/103748432 [CYP11B1], 103744072 [CYP17A], Star/103735458 [STAR] and Nceh1.
  Nr4a1 induces expression of 103748431 [CYP11B1]/103748432 [CYP11B1], 103744072 [CYP17A], Star/103735458 [STAR] and Nceh1.
  Agt activates Agtr1/103737006 [AGTR1].
  Agtr1/103737006 [AGTR1] activates Gnaq/Gna11.
  Gnaq/Gna11 activates Plcb1/Plcb3/Plcb2.
  Gnaq/Gna11 indirectly inhibits Kcnk2.
  Plcb1/Plcb3/Plcb2 activates D-myo-Inositol 1,4,5-trisphosphate.
  D-myo-Inositol 1,4,5-trisphosphate activates Itpr1/Itpr3.
  Nr0b1 inhibits Nr5a1.
  Calcium cation inhibits Kcnk2.

[Genes]
  103728305: 3 beta-hydroxysteroid dehydrogenase\/Delta 5-->4-isomerase type 4-like [K00070; EC 1.1.1.145, 5.3.3.1]
  103732007: 3 beta-hydroxysteroid dehydrogenase\/Delta 5-->4-isomerase type 1-like [K00070; EC 1.1.1.145, 5.3.3.1]
  103738837: 3 beta-hydroxysteroid dehydrogenase\/Delta 5-->4-isomerase type 1-like [K00070; EC 1.1.1.145, 5.3.3.1]
  103748431: cytochrome P450 11B2, mitochondrial-like [K00497; EC 1.14.15.4]
  103748432: cytochrome P450 11B2, mitochondrial-like [K00497; EC 1.14.15.4]
  103736867: cholesterol side-chain cleavage enzyme, mitochondrial [K00498; EC 1.14.15.6]
  103744072: steroid 17-alpha-hydroxylase/17,20 lyase [K00512; EC 1.14.14.19, 1.14.14.32]
  103724459: steroid 21-hydroxylase [K00513; EC 1.14.14.16]
  103737006: type-1 angiotensin II receptor [K04166]
  Agtr1 (103745994): angiotensin II receptor type 1 [K04166]
  Mc2r (103727856): melanocortin 2 receptor [K04200]
  Prkacb (103728095): protein kinase cAMP-activated catalytic subunit beta [K04345; EC 2.7.11.11]
  Prkaca (103751850): protein kinase cAMP-activated catalytic subunit alpha [K04345; EC 2.7.11.11]
  Atf4 (103748563): activating transcription factor 4 [K04374]
  Atf2 (103751761): activating transcription factor 2 [K04450]
  Nr4a1 (103739583): nuclear receptor subfamily 4 group A member 1 [K04465]
  103741466: neuroendocrine secretory protein 55 [K04632]
  Gnas (103741475): GNAS complex locus [K04632]
  Gnaq (103734421): guanine nucleotide-binding protein G(q) subunit alpha [K04634]
  Gna11 (103737243): G protein subunit alpha 11 [K04635]
  Sp1 (103738561): Sp1 transcription factor [K04684]
  Cacna1c (103739378): calcium voltage-gated channel subunit alpha1 C [K04850]
  Cacna1d (103749025): calcium voltage-gated channel subunit alpha1 D [K04851]
  Cacna1f (103741673): calcium voltage-gated channel subunit alpha1 F [K04853]
  Cacna1g (103738394): calcium voltage-gated channel subunit alpha1 G [K04854]
  Cacna1h (103752455): calcium voltage-gated channel subunit alpha1 H [K04855]
  Cacna1i (103748561): calcium voltage-gated channel subunit alpha1 I [K04856]
  Cacna1s (103731814): calcium voltage-gated channel subunit alpha1 S [K04857]
  Kcna4 (103748542): potassium voltage-gated channel subfamily A member 4 [K04877]
  Kcnk2 (103727069): potassium two pore domain channel subfamily K member 2 [K04913]
  Kcnk3 (103735664): potassium two pore domain channel subfamily K member 3 [K04914]
  Itpr1 (103751203): inositol 1,4,5-trisphosphate receptor type 1 [K04958]
  Itpr3 (103739696): inositol 1,4,5-trisphosphate receptor type 3 [K04960]
  Pomc (103746418): proopiomelanocortin [K05228]
  Plcb1 (103735195): phospholipase C beta 1 [K05858; EC 3.1.4.11]
  Plcb3 (103738797): phospholipase C beta 3 [K05858; EC 3.1.4.11]
  Plcb2 (103741502): phospholipase C beta 2 [K05858; EC 3.1.4.11]
  Creb1 (103744440): cAMP responsive element binding protein 1 [K05870]
  Adcy1 (103741433): adenylate cyclase 1 [K08041; EC 4.6.1.1]
  Adcy2 (103735350): adenylate cyclase 2 [K08042; EC 4.6.1.1]
  Adcy3 (103746460): adenylate cyclase 3 [K08043; EC 4.6.1.1]
  Adcy4 (103739411): adenylate cyclase 4 [K08044; EC 4.6.1.1]
  Adcy5 (103741989): adenylate cyclase 5 [K08045; EC 4.6.1.1]
  Adcy6 (103750558): adenylate cyclase 6 [K08046; EC 4.6.1.1]
  Adcy7 (103730120): adenylate cyclase 7 [K08047; EC 4.6.1.1]
  Adcy8 (103743923): adenylate cyclase 8 [K08048; EC 4.6.1.1]
  Adcy9 (103744458): adenylate cyclase 9 [K08049; EC 4.6.1.1]
  Nr5a1 (103726891): nuclear receptor subfamily 5 group A member 1 [K08560]
  Nr0b1 (103725385): nuclear receptor subfamily 0 group B member 1 [K08562]
  Creb5 (103740829): cAMP responsive element binding protein 5 [K09047]
  Creb3l2 (103726130): cAMP responsive element binding protein 3 like 2 [K09048]
  Creb3l3 (103737277): cAMP responsive element binding protein 3 like 3 [K09048]
  Creb3 (103741536): cAMP responsive element binding protein 3 [K09048]
  Creb3l1 (103748795): cAMP responsive element binding protein 3 like 1 [K09048]
  Creb3l4 (103751688): cAMP responsive element binding protein 3 like 4 [K09048]
  Atf6b (103724413): activating transcription factor 6 beta [K09049]
  Pbx1 (103746118): PBX homeobox 1 [K09355]
  Agt (103744123): angiotensinogen [K09821]
  Ldlr (103734567): low density lipoprotein receptor [K12473]
  Scarb1 (103739012): scavenger receptor class B member 1 [K13885]
  Nceh1 (103739880): neutral cholesterol ester hydrolase 1 [K14349; EC 3.1.1.-]
  Orai1 (103739067): ORAI calcium release-activated calcium modulator 1 [K16056]
  103735458: steroidogenic acute regulatory protein, mitochondrial [K16931]
  Star (103745765): steroidogenic acute regulatory protein, mitochondrial [K16931]
  Pde8a (103737596): phosphodiesterase 8A [K18437; EC 3.1.4.53]
  Pde8b (103752265): phosphodiesterase 8B [K18437; EC 3.1.4.53]
  Mrap (103736468): melanocortin-2 receptor accessory protein [K22398]
